Iron-sulfur cluster biosynthesis in Polynucleobacter tropicus

Class: Cofactor biosynthesis. Proteins placed by automatic annotation (unreviewed entries).

Member: cysteine desulfurase (EC 2.8.1.7). Genes: iscS (DCO17_07755, A0A6M9PWN5)
  (sulfur carrier)-H + L-cysteine = (sulfur carrier)-SH + L-alanine [RHEA:43892]
